Lipoic acid metabolism - Paralcaligenes sp. KSB-10
KEGG pathway park00785
Organism: Paralcaligenes sp. KSB-10 (Prokaryotes > Bacteria > Betaproteobacteria > Paralcaligenes)
The steps and any description are KEGG's general ones. This genome's genes are matched to them by orthology.
Class: Metabolism > Metabolism of cofactors and vitamins

Pyruvate oxidation, pyruvate => acetyl-CoA (module M00307, complete in this genome)
1) Pyruvate + Thiamin diphosphate => 2-(alpha-Hydroxyethyl)thiamine diphosphate. Pyruvate + Thiamin diphosphate <=> 2-(alpha-Hydroxyethyl)thiamine diphosphate + CO2 (R00014, EC 1.2.4.1). Catalysed by pyruvate dehydrogenase E1 component: mdeB (LSG25_10110), aceE (LSG25_03085).
2) 2-(alpha-Hydroxyethyl)thiamine diphosphate + Enzyme N6-(lipoyl)lysine <=> [Dihydrolipoyllysine-residue acetyltransferase] S-acetyldihydrolipoyllysine + Thiamin diphosphate (R03270, EC 1.2.4.1). Catalysed by pyruvate dehydrogenase E1 component: mdeB, aceE.
3) [Dihydrolipoyllysine-residue acetyltransferase] S-acetyldihydrolipoyllysine => Acetyl-CoA + Enzyme N6-(dihydrolipoyl)lysine. Acetyl-CoA + Enzyme N6-(dihydrolipoyl)lysine <=> CoA + [Dihydrolipoyllysine-residue acetyltransferase] S-acetyldihydrolipoyllysine (R02569, EC 2.3.1.12). Catalysed by pyruvate dehydrogenase E2 component (dihydrolipoyllysine-residue acetyltransferase): aceF (LSG25_03080).
- Alternative to steps 1-3: Pyruvate => Acetyl-CoA. Pyruvate + CoA + NAD+ <=> Acetyl-CoA + CO2 + NADH + H+ (R00209, EC 1.2.1.104). Catalysed by pyruvate dehydrogenase E1 component: mdeB, aceE; dihydrolipoyl dehydrogenase: lpdA (LSG25_09045), lpdA (LSG25_03075), LSG25_03115; pyruvate dehydrogenase E2 component (dihydrolipoyllysine-residue acetyltransferase): aceF.
4) Enzyme N6-(dihydrolipoyl)lysine <=> Enzyme N6-(lipoyl)lysine. Enzyme N6-(dihydrolipoyl)lysine + NAD+ <=> Enzyme N6-(lipoyl)lysine + NADH + H+ (R07618, EC 1.8.1.4). Catalysed by dihydrolipoyl dehydrogenase: lpdA, LSG25_03115.

Lipoic acid biosynthesis, plants and bacteria, octanoyl-ACP => dihydrolipoyl-E2/H (module M00881, complete in this genome)
1) Octanoyl-[acp] => [Lipoyl-carrier protein E2]-N6-octanoyl-L-lysine. Octanoyl-[acp] + Lipoyl-carrier protein E2 <=> [Lipoyl-carrier protein E2]-N6-octanoyl-L-lysine + Acyl-carrier protein (R12427, EC 2.3.1.181). Catalysed by lipoyl(octanoyl) transferase: lipB (LSG25_14125).
2) [Lipoyl-carrier protein E2]-N6-octanoyl-L-lysine => Enzyme N6-(dihydrolipoyl)lysine. [Lipoyl-carrier protein E2]-N6-octanoyl-L-lysine + [Fe-S] cluster scaffold protein carrying a [4Fe-4S]2+ cluster + 2 S-Adenosyl-L-methionine + 2 Reduced [2Fe-2S] ferredoxin + 8 H+ <=> Enzyme N6-(dihydrolipoyl)lysine + [Fe-S] cluster scaffold protein + 2 Hydrogen sulfide + 4 Fe2+ + 2 L-Methionine + 2 5'-Deoxyadenosine + 2 Oxidized [2Fe-2S] ferredoxin (R12423, EC 2.8.1.8). Catalysed by lipoyl synthase: lipA (LSG25_14115), lipA (LSG25_04615).
3) From the substrate of step 1: Octanoyl-[acp] => [Glycine cleavage system H]-N6-octanoyl-L-lysine. Octanoyl-[acp] + Glycine cleavage system H <=> [Glycine cleavage system H]-N6-octanoyl-L-lysine + Acyl-carrier protein (R12428, EC 2.3.1.181). Catalysed by lipoyl(octanoyl) transferase: lipB.
4) [Glycine cleavage system H]-N6-octanoyl-L-lysine => Dihydrolipoylprotein. [Glycine cleavage system H]-N6-octanoyl-L-lysine + [Fe-S] cluster scaffold protein carrying a [4Fe-4S]2+ cluster + 2 S-Adenosyl-L-methionine + 2 Reduced [2Fe-2S] ferredoxin + 8 H+ <=> Dihydrolipoylprotein + [Fe-S] cluster scaffold protein + 2 Hydrogen sulfide + 4 Fe2+ + 2 L-Methionine + 2 5'-Deoxyadenosine + 2 Oxidized [2Fe-2S] ferredoxin (R12424, EC 2.8.1.8). Catalysed by lipoyl synthase: lipA.

Glycine cleavage system (module M00621, complete in this genome)
1) Glycine + Lipoylprotein <=> [Protein]-S8-aminomethyldihydrolipoyllysine + CO2 (R03425, EC 1.4.4.2). Catalysed by glycine cleavage system P protein (glycine dehydrogenase): gcvP (LSG25_19225).
2) [Protein]-S8-aminomethyldihydrolipoyllysine + Tetrahydrofolate <=> Dihydrolipoylprotein + 5,10-Methylenetetrahydrofolate + Ammonia (R04125, EC 2.1.2.10). Catalysed by glycine cleavage system T protein (aminomethyltransferase): gcvT (LSG25_19215).
3) Dihydrolipoylprotein <=> Lipoylprotein. Dihydrolipoylprotein + NAD+ <=> Lipoylprotein + NADH + H+ (R03815, EC 1.8.1.4). Catalysed by dihydrolipoyl dehydrogenase: lpdA, LSG25_03115.
4) From the substrate of step 2: Glycine + Tetrahydrofolate => Ammonia + 5,10-Methylenetetrahydrofolate. Glycine + Tetrahydrofolate + NAD+ <=> 5,10-Methylenetetrahydrofolate + Ammonia + CO2 + NADH + H+ (R01221, EC 1.4.1.27). Catalysed by glycine cleavage system P protein (glycine dehydrogenase): gcvP; dihydrolipoyl dehydrogenase: lpdA, LSG25_03115; glycine cleavage system T protein (aminomethyltransferase): gcvT; glycine cleavage system H protein: gcvH (LSG25_19220).

Further reactions
- Links Enzyme N6-(dihydrolipoyl)lysine + 2-Methylpropanoyl-CoA and [Dihydrolipoyllysine-residue (2-methylpropanoyl)transferase] S-(2-methylpropanoyl)dihydrolipoyllysine. 2-Methylpropanoyl-CoA + Enzyme N6-(dihydrolipoyl)lysine <=> CoA + [Dihydrolipoyllysine-residue (2-methylpropanoyl)transferase] S-(2-methylpropanoyl)dihydrolipoyllysine (R02662, EC 2.3.1.168). Catalysed by 2-oxoisovalerate dehydrogenase E2 component (dihydrolipoyl transacylase): LSG25_01405.
- Links Enzyme N6-(dihydrolipoyl)lysine + (S)-2-Methylbutanoyl-CoA and [Dihydrolipoyllysine-residue (2-methylpropanoyl)transferase] S-(2-methylbutanoyl)dihydrolipoyllysine. (S)-2-Methylbutanoyl-CoA + Enzyme N6-(dihydrolipoyl)lysine <=> CoA + [Dihydrolipoyllysine-residue (2-methylpropanoyl)transferase] S-(2-methylbutanoyl)dihydrolipoyllysine (R03174, EC 2.3.1.168). Catalysed by 2-oxoisovalerate dehydrogenase E2 component (dihydrolipoyl transacylase): LSG25_01405.
- Links Enzyme N6-(dihydrolipoyl)lysine + 3-Methylbutanoyl-CoA and [Dihydrolipoyllysine-residue (2-methylpropanoyl)transferase] S-(3-methylbutanoyl)dihydrolipoyllysine. 3-Methylbutanoyl-CoA + Enzyme N6-(dihydrolipoyl)lysine <=> CoA + [Dihydrolipoyllysine-residue (2-methylpropanoyl)transferase] S-(3-methylbutanoyl)dihydrolipoyllysine (R04097, EC 2.3.1.168). Catalysed by 2-oxoisovalerate dehydrogenase E2 component (dihydrolipoyl transacylase): LSG25_01405.
- 2-Oxoglutarate + Thiamin diphosphate => 3-Carboxy-1-hydroxypropyl-ThPP. 2-Oxoglutarate + Thiamin diphosphate <=> 3-Carboxy-1-hydroxypropyl-ThPP + CO2 (R00621, EC 1.2.4.2). Catalysed by 2-oxoglutarate dehydrogenase E1 component: LSG25_09055.
- 3-Carboxy-1-hydroxypropyl-ThPP + Enzyme N6-(lipoyl)lysine <=> [Dihydrolipoyllysine-residue succinyltransferase] S-succinyldihydrolipoyllysine + Thiamin diphosphate (R03316, EC 1.2.4.2). Catalysed by 2-oxoglutarate dehydrogenase E1 component: LSG25_09055.
- Links Thiamin diphosphate + 3-Methyl-2-oxobutanoic acid and 2-Methyl-1-hydroxypropyl-ThPP. 3-Methyl-2-oxobutanoic acid + Thiamin diphosphate <=> 2-Methyl-1-hydroxypropyl-ThPP + CO2 (R07599, EC 1.2.4.4). Catalysed by 2-oxoisovalerate dehydrogenase E1 component subunit alpha: LSG25_01395; 2-oxoisovalerate dehydrogenase E1 component subunit beta: LSG25_01400.
- Links 2-Methyl-1-hydroxypropyl-ThPP + Enzyme N6-(lipoyl)lysine and Thiamin diphosphate + [Dihydrolipoyllysine-residue (2-methylpropanoyl)transferase] S-(2-methylpropanoyl)dihydrolipoyllysine. 2-Methyl-1-hydroxypropyl-ThPP + Enzyme N6-(lipoyl)lysine <=> [Dihydrolipoyllysine-residue (2-methylpropanoyl)transferase] S-(2-methylpropanoyl)dihydrolipoyllysine + Thiamin diphosphate (R07600, EC 1.2.4.4). Catalysed by 2-oxoisovalerate dehydrogenase E1 component subunit alpha: LSG25_01395; 2-oxoisovalerate dehydrogenase E1 component subunit beta: LSG25_01400.
- Links Thiamin diphosphate + 4-Methyl-2-oxopentanoate and 3-Methyl-1-hydroxybutyl-ThPP. 4-Methyl-2-oxopentanoate + Thiamin diphosphate <=> 3-Methyl-1-hydroxybutyl-ThPP + CO2 (R07601, EC 1.2.4.4). Catalysed by 2-oxoisovalerate dehydrogenase E1 component subunit alpha: LSG25_01395; 2-oxoisovalerate dehydrogenase E1 component subunit beta: LSG25_01400.
- Links 3-Methyl-1-hydroxybutyl-ThPP + Enzyme N6-(lipoyl)lysine and Thiamin diphosphate + [Dihydrolipoyllysine-residue (2-methylpropanoyl)transferase] S-(3-methylbutanoyl)dihydrolipoyllysine. 3-Methyl-1-hydroxybutyl-ThPP + Enzyme N6-(lipoyl)lysine <=> [Dihydrolipoyllysine-residue (2-methylpropanoyl)transferase] S-(3-methylbutanoyl)dihydrolipoyllysine + Thiamin diphosphate (R07602, EC 1.2.4.4). Catalysed by 2-oxoisovalerate dehydrogenase E1 component subunit alpha: LSG25_01395; 2-oxoisovalerate dehydrogenase E1 component subunit beta: LSG25_01400.
- Links Thiamin diphosphate + (S)-3-Methyl-2-oxopentanoic acid and 2-Methyl-1-hydroxybutyl-ThPP. (S)-3-Methyl-2-oxopentanoic acid + Thiamin diphosphate <=> 2-Methyl-1-hydroxybutyl-ThPP + CO2 (R07603, EC 1.2.4.4). Catalysed by 2-oxoisovalerate dehydrogenase E1 component subunit alpha: LSG25_01395; 2-oxoisovalerate dehydrogenase E1 component subunit beta: LSG25_01400.
- Links 2-Methyl-1-hydroxybutyl-ThPP + Enzyme N6-(lipoyl)lysine and Thiamin diphosphate + [Dihydrolipoyllysine-residue (2-methylpropanoyl)transferase] S-(2-methylbutanoyl)dihydrolipoyllysine. 2-Methyl-1-hydroxybutyl-ThPP + Enzyme N6-(lipoyl)lysine <=> [Dihydrolipoyllysine-residue (2-methylpropanoyl)transferase] S-(2-methylbutanoyl)dihydrolipoyllysine + Thiamin diphosphate (R07604, EC 1.2.4.4). Catalysed by 2-oxoisovalerate dehydrogenase E1 component subunit alpha: LSG25_01395; 2-oxoisovalerate dehydrogenase E1 component subunit beta: LSG25_01400.
- [Dihydrolipoyllysine-residue succinyltransferase] S-glutaryldihydrolipoyllysine => Enzyme N6-(dihydrolipoyl)lysine + Glutaryl-CoA. Glutaryl-CoA + Enzyme N6-(dihydrolipoyl)lysine <=> CoA + [Dihydrolipoyllysine-residue succinyltransferase] S-glutaryldihydrolipoyllysine (R02571, EC 2.3.1.61). Catalysed by 2-oxoglutarate dehydrogenase E2 component (dihydrolipoamide succinyltransferase): odhB (LSG25_09050).
- [Dihydrolipoyllysine-residue succinyltransferase] S-succinyldihydrolipoyllysine => Succinyl-CoA + Enzyme N6-(dihydrolipoyl)lysine. Succinyl-CoA + Enzyme N6-(dihydrolipoyl)lysine <=> CoA + [Dihydrolipoyllysine-residue succinyltransferase] S-succinyldihydrolipoyllysine (R02570, EC 2.3.1.61). Catalysed by 2-oxoglutarate dehydrogenase E2 component (dihydrolipoamide succinyltransferase): odhB.

Modules complete in this genome
- Glycine cleavage system (M00621)
- Pyruvate oxidation, pyruvate => acetyl-CoA (M00307)
- Lipoic acid biosynthesis, plants and bacteria, octanoyl-ACP => dihydrolipoyl-E2/H (M00881)
